Organism: Paenibacillus lycopersici. Proteins placed by automatic annotation (unreviewed entries).

Sub-pathway: XMP from IMP
Step 1 of 1: IMP dehydrogenase (EC 1.1.1.205). Genes: guaB (GXP70_01215, A0A6C0FTF2)
  IMP + NAD(+) + H2O = XMP + NADH + H(+) [RHEA:11708]

Pathway: XMP biosynthesis via de novo pathway (purine metabolism) in Paenibacillus lycopersici.
